A KEGG organism pathway
Organism: Lonsdalea britannica (Prokaryotes > Bacteria > Enterobacteria > Lonsdalea)
Genes are placed on KEGG's reference pathway by orthology. The organism may not use every step.

Reactions:
* D-Ornithine <=> 5-Amino-2-oxopentanoic acid. D-Ornithine + 2-Oxo acid <=> 5-Amino-2-oxopentanoic acid + D-Amino acid (R02459, EC 2.6.1.21). Catalysed by D-alanine transaminase: CKQ53_07465, CKQ53_17225.
* D-Arginine <=> 5-Guanidino-2-oxopentanoate. D-Arginine + 2-Oxo acid <=> 5-Guanidino-2-oxopentanoate + D-Amino acid (R02924, EC 2.6.1.21). Catalysed by D-alanine transaminase: CKQ53_07465, CKQ53_17225.
* L-Alanine <=> D-Alanine (R00401, EC 5.1.1.1). Catalysed by alanine racemase: alr (CKQ53_02195).
* D-Alanine <=> Pyruvate. D-Alanine + 2-Oxoglutarate <=> Pyruvate + D-Glutamate (R01148, EC 2.6.1.21). Catalysed by D-alanine transaminase: CKQ53_07465, CKQ53_17225.
* D-Alanine => D-Alanyl-D-alanine. ATP + 2 D-Alanine <=> ADP + Orthophosphate + D-Alanyl-D-alanine (R01150, EC 6.3.2.4). Catalysed by D-alanine-D-alanine ligase: ddl (CKQ53_02425), CKQ53_08425.
* D-Alanine <=> Pyruvate. D-Amino acid + Pyruvate <=> 2-Oxo acid + D-Alanine (R01344, EC 2.6.1.21). Catalysed by D-alanine transaminase: CKQ53_07465, CKQ53_17225.
* D-Alanine => O-D-Alanyl-poly(ribitol phosphate). ATP + D-Alanine + Poly(ribitol phosphate) <=> AMP + Diphosphate + O-D-Alanyl-poly(ribitol phosphate) (R02718, EC 6.1.1.13). Catalysed by D-alanine--poly(phosphoribitol) ligase subunit 1: CKQ53_00675, CKQ53_00680.
* L-Aspartate <=> D-Aspartate (R00491, EC 5.1.1.13). Catalysed by aspartate racemase: CKQ53_11490.
* D-Glutamine => D-Glutamate. D-Glutamine + H2O <=> D-Glutamate + Ammonia (R01579, EC 3.5.1.2). Catalysed by glutaminase: CKQ53_13780.
* D-Glutamate => UDP-N-acetylmuramoyl-L-alanyl-D-glutamate. ATP + UDP-N-acetylmuramoyl-L-alanine + D-Glutamate <=> ADP + Orthophosphate + UDP-N-acetylmuramoyl-L-alanyl-D-glutamate (R02783, EC 6.3.2.9). Catalysed by UDP-N-acetylmuramoylalanine--D-glutamate ligase: CKQ53_02445.
* D-Glutamate => N-Acetyl-D-glutamate. D-Glutamate + Acetyl-CoA <=> N-Acetyl-D-glutamate + CoA (R13096, EC 2.3.1.-). Catalysed by D-glutamate N-acetyltransferase: CKQ53_05790, CKQ53_17215.
* N-Acetyl-D-glutamate <=> N-Acetyl-L-glutamate (R13097, EC 5.1.1.25). Catalysed by L-Ala-D/L-Glu epimerase / N-acetyl-D-glutamate racemase: CKQ53_05785, CKQ53_17220.
* L-Glutamate <=> D-Glutamate (R00260, EC 5.1.1.3). Catalysed by glutamate racemase: CKQ53_04325.
* D-Phenylalanine <=> Phenylpyruvate. D-Phenylalanine + 2-Oxoglutarate <=> Phenylpyruvate + D-Glutamate (R01582, EC 2.6.1.21). Catalysed by D-alanine transaminase: CKQ53_07465, CKQ53_17225.
* LL-2,6-Diaminoheptanedioate <=> meso-2,6-Diaminoheptanedioate (R02735, EC 5.1.1.7). Catalysed by diaminopimelate epimerase: CKQ53_03965.
* meso-2,6-Diaminoheptanedioate => L-Lysine. meso-2,6-Diaminoheptanedioate <=> L-Lysine + CO2 (R00451, EC 4.1.1.20). Catalysed by diaminopimelate decarboxylase: lysA (CKQ53_00650), CKQ53_02160.
* D-Lysine => 6-Amino-2-oxohexanoate. D-Lysine + 2-Oxo acid <=> 6-Amino-2-oxohexanoate + D-Amino acid (R02851, EC 2.6.1.21). Catalysed by D-alanine transaminase: CKQ53_07465, CKQ53_17225.

Name of this pathway: D-Amino acid metabolism - Lonsdalea britannica
KEGG pathway lbq00470
Class: Metabolism > Metabolism of other amino acids
